Thiamine diphosphate biosynthesis in Trichinella nativa

Class: Cofactor biosynthesis. Proteins placed by automatic annotation (unreviewed entries).

Sub-pathway: thiamine diphosphate from thiamine
Step 1 of 1: thiamine diphosphokinase (EC 2.7.6.2). Genes: TPK1 (T02_2801, A0A0V1KU51)
  thiamine + ATP = thiamine diphosphate + AMP + H(+) [RHEA:11576]
